A KEGG organism pathway
Organism: Spiroplasma floricola (Prokaryotes > Bacteria > Mycoplasmatota > Spiroplasma)
Genes are placed on KEGG's reference pathway by orthology. The organism may not use every step.

## Reactions
- Cys-Gly => Glycine + L-Cysteine. Cys-Gly + H2O <=> L-Cysteine + Glycine (R00899, EC 3.4.11.1). Catalysed by leucyl aminopeptidase: pepA (SFLOR_v1c10690).
- R-S-Cysteinylglycine => S-Substituted L-cysteine + Glycine. R-S-Cysteinylglycine + H2O <=> S-Substituted L-cysteine + Glycine (R04951, EC 3.4.11.1). Catalysed by leucyl aminopeptidase: pepA.

This pathway is Glutathione metabolism - Spiroplasma floricola.
KEGG pathway sfz00480
Class: Metabolism > Metabolism of other amino acids
